EMBL GEMs Coxiella endosymbiont of Amblyomma americanum: Fatty Acid Metabolism
Organism: Coxiella endosymbiont of Amblyomma americanum
3 reactions.
The model file names no subsystems; reactions are grouped by the subsystem or pathway that their identifiers have in BiGG, VMH, KEGG or MetaCyc, so a group may be only a fragment of its pathway.

1. FAO10
   ATP + 9 CoA + 7 FAD + 8 H2O + 8 NAD+ + Octadecenoate (n-C18:1) => 9 Acetyl-CoA + AMP + 7 FADH2 + 8 H+ + 8 NADH + Diphosphate  (cytosol)

2. Fatty acid oxidation (octadecanoate) (FAO3)
   ATP + 9 CoA + 8 FAD + 8 H2O + 8 NAD+ + Octadecanoate (n-C18:0) => 9 Acetyl-CoA + AMP + 8 FADH2 + 8 H+ + 8 NADH + Diphosphate  (cytosol)

3. Fatty acid synthase  n C140 (FAS140), EC 2.3.1.85
   Dodecanoate (n-C12:0) + 3 H+ + Malonyl-CoA + 2 NADPH => CO2 + CoA + H2O + 2 NADP+ + Tetradecanoate (n-C14:0)  (cytosol)